A KEGG organism pathway
Organism: Archaeoglobus veneficus (Prokaryotes > Archaea > Methanobacteriota > Archaeoglobus)
Projected from a reference pathway through KEGG orthologs, so not all of it need apply to this organism.

Genes:
  Arcve_1596: ribosomal protein S2 [K02967]
  Arcve_0979: ribosomal protein S3 [K02982]
  Arcve_0361: ribosomal protein S4 [K02986]
  Arcve_0965: ribosomal protein S5 [K02988]
  Arcve_1347: ribosomal protein S7 [K02992]
  Arcve_0970: ribosomal protein S8 [K02994]
  Arcve_1592: ribosomal protein S9P [K02996]
  Arcve_1068: 30S ribosomal protein S10 [K02946]
  Arcve_0362: ribosomal protein S11P [K02948]
  Arcve_1348: ribosomal protein S23 (S12) [K02950]
  Arcve_0360: ribosomal protein S13P [K02952]
  Arcve_0971: ribosomal protein S14 [K02954]
  Arcve_0393: Ribosomal S13S15 domain protein [K02956]
  Arcve_0976: ribosomal protein S17P [K02961]
  Arcve_0981: ribosomal protein S19 [K02965]
  Arcve_0787: 30S ribosomal protein S3Ae [K02984]
  Arcve_0973: 30S ribosomal protein S4e [K02987]
  Arcve_0460: 30S ribosomal protein S6e [K02991]
  Arcve_2023: 30S ribosomal protein S8e [K02995]
  Arcve_1938: 30S ribosomal protein S17e [K02962]
  Arcve_1760: Ribosomal protein S19e [K02966]
  Arcve_0851: 30S ribosomal protein S24e [K02974]
  Arcve_1412: hypothetical protein [K02976]
  Arcve_1913: 30S ribosomal protein S27e [K02978]
  Arcve_0852: 30S ribosomal protein S27ae [K02977]
  Arcve_0454: 30S ribosomal protein S28e [K02979]
  Arcve_0942: ribosomal protein L1 [K02863]
  Arcve_0982: Ribosomal protein L2, C-terminal protein [K02886]
  Arcve_0985: ribosomal protein L3 [K02906]
  Arcve_0972: ribosomal protein L5 [K02931]
  Arcve_0969: ribosomal protein L6P [K02933]
  Arcve_0943: Acidic ribosomal protein P0-like protein [K02864]
  Arcve_1667: Ribosomal protein L11 [K02867]
  Arcve_0944: 50S ribosomal protein L12P [K02869]
  Arcve_1591: ribosomal protein L13 [K02871]
  Arcve_0975: 50S ribosomal protein L14P [K02874]
  Arcve_0963: 50S ribosomal protein L15P (rpl15P) [K02876]
  Arcve_0966: ribosomal protein L18P/L5E [K02881]
  Arcve_0980: ribosomal protein L22 [K02890]
  Arcve_0983: ribosomal protein L23 [K02892]
  Arcve_0974: ribosomal protein L24 [K02895]
  Arcve_0978: ribosomal protein L29 [K02904]
  Arcve_0964: ribosomal protein L30P [K02907]
  Arcve_0984: 50S ribosomal protein L4P [K02930]
  Arcve_0453: 50S ribosomal protein L7Ae [K02936]
  Arcve_1770: 50S ribosomal protein L10e [K02866]
  Arcve_1044: 50S ribosomal protein L15e [K02877]
  Arcve_1590: ribosomal protein L15 [K02883]
  Arcve_0967: Ribosomal protein L19e [K02885]
  Arcve_0382: 50S ribosomal protein L21e [K02889]
  Arcve_0455: 50S ribosomal protein L24e [K02896]
  Arcve_1350: 50S ribosomal protein L30e [K02908]
  Arcve_1763: 50S ribosomal protein L31e [K02910]
  Arcve_0968: 50S ribosomal protein L32e [K02912]
  Arcve_1236: 50S ribosomal protein L37e [K02922]
  Arcve_1053: 50S ribosomal protein L37Ae [K02921]
  Arcve_1762: Ribosomal protein L39e [K02924]
  Arcve_1459: 50S ribosomal protein L40e [K02927]
  Arcve_1912: Ribosomal protein L44E [K02929]
  Arcve_1765: ribosomal LX protein [K02944]
  Arcve_R0018: 16S ribosomal RNA [K01977]
  Arcve_R0020: 23S ribosomal RNA [K01980]
  Arcve_R0050: 5S ribosomal RNA [K01985]

This pathway is Ribosome - Archaeoglobus veneficus.
KEGG pathway ave03010
Class: Genetic Information Processing > Translation
